L-lysine biosynthesis via DAP pathway in Vibrio maritimus

Class: Amino-acid biosynthesis. Proteins placed by automatic annotation (unreviewed entries).

Sub-pathway: (S)-tetrahydrodipicolinate from L-aspartate
Step 1 of 4: aspartate kinase (EC 2.7.2.4). Genes: JCM19235_643 (A0A090SIJ8), JCM19240_5873 (A0A090SXM1), JCM19240_5928 (A0A090SXW3)
  L-aspartate + ATP = 4-phospho-L-aspartate + ADP [RHEA:23776]
Step 1 of 4: aspartate kinase (EC 2.7.2.4); homoserine dehydrogenase (EC 1.1.1.3). Genes: JCM19240_153 (A0A090TCN2), JCM19240_2917 (A0A090TFF1)
  L-aspartate + ATP = 4-phospho-L-aspartate + ADP [RHEA:23776]
  L-homoserine + NAD(+) = L-aspartate 4-semialdehyde + NADH + H(+) [RHEA:15757]
  L-homoserine + NADP(+) = L-aspartate 4-semialdehyde + NADPH + H(+) [RHEA:15761]
Step 2 of 4: aspartate-semialdehyde dehydrogenase (EC 1.2.1.11). Genes: JCM19235_4300 (A0A090RXC4), asd (JCM19235_4406, A0A090RY40), asd (JCM19240_4165, A0A090T3S9), asd (JCM19240_4295, A0A090T436)
  L-aspartate 4-semialdehyde + phosphate + NADP(+) = 4-phospho-L-aspartate + NADPH + H(+) [RHEA:24284]
Step 3 of 4: 4-hydroxy-tetrahydrodipicolinate synthase (EC 4.3.3.7). Genes: dapA (JCM19235_1193, A0A090SK75), dapA (JCM19240_6441, A0A090T2T1)
  L-aspartate 4-semialdehyde + pyruvate = (2S,4S)-4-hydroxy-2,3,4,5-tetrahydrodipicolinate + H2O + H(+) [RHEA:34171]
Step 4 of 4: 4-hydroxy-tetrahydrodipicolinate reductase (EC 1.17.1.8). Genes: dapB (JCM19235_4945, A0A090S3V9), dapB (JCM19240_1891, A0A090U077)
  (S)-2,3,4,5-tetrahydrodipicolinate + NADP(+) + H2O = (2S,4S)-4-hydroxy-2,3,4,5-tetrahydrodipicolinate + NADPH + H(+) [RHEA:35331]
  (S)-2,3,4,5-tetrahydrodipicolinate + NAD(+) + H2O = (2S,4S)-4-hydroxy-2,3,4,5-tetrahydrodipicolinate + NADH + H(+) [RHEA:35323]

Sub-pathway: LL-2,6-diaminopimelate from (S)-tetrahydrodipicolinate (succinylase route)
Step 1 of 3: 2,3,4,5-tetrahydropyridine-2,6-dicarboxylate N-succinyltransferase (EC 2.3.1.117). Genes: dapD (JCM19235_3903, A0A090SSQ5), dapD (JCM19240_6464, A0A090TPD0)
  (S)-2,3,4,5-tetrahydrodipicolinate + succinyl-CoA + H2O = (S)-2-succinylamino-6-oxoheptanedioate + CoA [RHEA:17325]
Step 3 of 3: succinyl-diaminopimelate desuccinylase (EC 3.5.1.18). Genes: dapE (JCM19235_1197, A0A090RX26), JCM19240_6445 (A0A090T1K8)
  N-succinyl-(2S,6S)-2,6-diaminopimelate + H2O = (2S,6S)-2,6-diaminopimelate + succinate [RHEA:22608]

Sub-pathway: DL-2,6-diaminopimelate from LL-2,6-diaminopimelate
Step 1 of 1: diaminopimelate epimerase (EC 5.1.1.7). Genes: dapF (JCM19235_6994, A0A090S959), dapF (JCM19240_117, A0A090U4V1)
  (2S,6S)-2,6-diaminopimelate = meso-2,6-diaminopimelate [RHEA:15393]

Sub-pathway: L-lysine from DL-2,6-diaminopimelate
Step 1 of 1: diaminopimelate decarboxylase (EC 4.1.1.20). Genes: lysA (JCM19235_6993, A0A090SVK5), lysA (JCM19240_118, A0A090TF22)
  meso-2,6-diaminopimelate + H(+) = L-lysine + CO2 [RHEA:15101]

Not placed at a step:
Other members. Genes: JCM19235_4983 (A0A090S1V2)
